C5-Branched dibasic acid metabolism in Listeria welshimeri serovar 6b (strain ATCC 35897 / DSM 20650 / SLCC5334)
Subsystem of Path2Models BMID000000140329, a genome-scale metabolic model of Listeria welshimeri serovar 6b (strain ATCC 35897 / DSM 20650 / SLCC5334). It holds 5 reactions and 11 genes.
The model assigns no subsystems; reactions are grouped by the KEGG pathway of their KEGG reaction, so a group may be only a fragment of its pathway. Arrows are two-way because the pipeline did not curate directions.

- H2O + citraconate(2-) <-> D-erythro-3-methylmalate(2-) in the intracellular. R03898 (EC 4.2.1.35), encoded by lwe2008 or lwe2009. KEGG R03898.
- NADH(2-) + CO(2) + 2-oxobutanoate <-> D-erythro-3-methylmalate(2-) + NAD(+) in the intracellular. (2R,3S)-3-methylmalate:NAD+ oxidoreductase (EC 1.1.1.85, 1.1.1.n5), encoded by lwe2007. KEGG R00994.
- H2O + citraconate(2-) <-> D-citramalate(2-) in the intracellular. (R)-2-Methylmalate hydro-lyase (EC 4.2.1.35), encoded by lwe2008 or lwe2009. KEGG R03896.
- H(+) + 2 pyruvate <-> CO(2) + 2-acetyllactate in the intracellular. pyruvate:pyruvate acetaldehydetransferase (decarboxylating) (EC 2.2.1.6, 4.1.3.18), encoded by lwe2003 or lwe2004 or lwe2026 or MetaCyc_GI5X_2053_MONOMER or MetaCyc_GI5X_2054_MONOMER or MetaCyc_GI5X_2076_MONOMER. KEGG R00006, R00226.
- H(+) + 2-acetyllactate <-> CO(2) + (R)-acetoin in the intracellular. 2-Acetolactate carboxy-lyase (EC 4.1.1.5), encoded by lwe2011 or MetaCyc_GI5X_2061_MONOMER. KEGG R02947, R02948.